# Hippo signaling pathway - fly - Capricornis sumatraensis (Sumatran serow)
KEGG pathway csum04391
Organism: Capricornis sumatraensis (Sumatran serow) (Eukaryotes > Animals > Mammals > Artiodactyla)
Genes are placed on KEGG's reference pathway by orthology. The organism may not use every step.
Class: Environmental Information Processing > Signal transduction

## Interactions and regulation (reference wiring, genes placed by orthology)
  Key: -> activation, -| inhibition, => induced expression, =| repressed expression, --- binding, -+- dissociation, ..> indirect effect, -/- lost interaction, ... state change.
  FJX1 -| DCHS1/DCHS2
  DCHS1/DCHS2 --- FAT4
  CSNK1E -> FAT4 (phosphorylation)
  LIX1L -> FAT4
  LLGL2/LLGL1 -| PRKCI
  PRKCI -> RASSF4/RASSF2 (indirect effect)
  ACTB/ACTG1 -| LATS2/LATS1 (indirect effect)
  LATS2/LATS1 -| YAP1 (phosphorylation)
  RERE --- FAT4
  FJX1 -> FAT4
  MAPK10/MAPK9/MAPK8 -| LATS2/LATS1 (indirect effect)
  NF2 --- WWC1
  NF2 -> SAV1
  WWC1 -> SAV1
  the complex of YAP1 + TEAD3 group (TEAD3, TEAD4, TEAD1, TEAD2) => CCNE2/CCNE1; MYC; WWC1; FJX1; CRB1/CRB2; WNT1
  CRB1/CRB2 --- CRB1/CRB2
  AJUBA/LIMD1/WTIP -| SAV1; LATS2/LATS1
  LLGL2/LLGL1 -| YAP1 (indirect effect)
  the complex of TSHZ2/TSHZ3/TSHZ1 + YAP1 => MYC

## Genes
  WNT1 (138079256): wingless-type MMTV integration site family, member 1 [K03209]
  PPP2R1B (138092928): serine/threonine-protein phosphatase 2A regulatory subunit A [K03456]
  PPP2R1A (138096667): serine/threonine-protein phosphatase 2A regulatory subunit A [K03456]
  PARD3 (138091493): partitioning defective protein 3 [K04237]
  PPP2R2A (138081450): serine/threonine-protein phosphatase 2A regulatory subunit B [K04354]
  PPP2R2C (138082025): serine/threonine-protein phosphatase 2A regulatory subunit B [K04354]
  PPP2R2B (138085774): serine/threonine-protein phosphatase 2A regulatory subunit B [K04354]
  MYC (138088435): Myc proto-oncogene protein [K04377]
  PPP2CB (138077935): serine/threonine-protein phosphatase 2A catalytic subunit [K04382; EC 3.1.3.16]
  PPP2CA (138085135): serine/threonine-protein phosphatase 2A catalytic subunit [K04382; EC 3.1.3.16]
  138085568: serine/threonine-protein phosphatase 2A catalytic subunit [K04382; EC 3.1.3.16]
  MAPK10 (138081771): mitogen-activated protein kinase 8/9/10 (c-Jun N-terminal kinase) [K04440; EC 2.7.11.24]
  MAPK9 (138085763): mitogen-activated protein kinase 8/9/10 (c-Jun N-terminal kinase) [K04440; EC 2.7.11.24]
  MAPK8 (138087827): mitogen-activated protein kinase 8/9/10 (c-Jun N-terminal kinase) [K04440; EC 2.7.11.24]
  SMAD1 (138093468): mothers against decapentaplegic homolog 1 [K04676]
  RERE (138090828): arginine-glutamic acid dipeptide repeats protein [K05628]
  ACTB (138076561): actin beta/gamma 1 [K05692]
  ACTG1 (138084736): actin beta/gamma 1 [K05692]
  PRKCI (138072596): atypical protein kinase C iota type [K06069; EC 2.7.11.13]
  PALS1 (138072697): MAGUK p55 subfamily member 5 [K06091]
  PARD6B (138091506): partitioning defective protein 6 [K06093]
  PARD6A (138096697): partitioning defective protein 6 [K06093]
  PARD6G (138097693): partitioning defective protein 6 [K06093]
  LLGL2 (138083096): lethal(2) giant larvae protein [K06094]
  LLGL1 (138083853): lethal(2) giant larvae protein [K06094]
  MPDZ (138081137): multiple PDZ domain protein [K06095]
  CCNE2 (138088588): G1/S-specific cyclin-E1 [K06626]
  CCNE1 (138096666): G1/S-specific cyclin-E1 [K06626]
  YWHAE (138082835): 14-3-3 protein epsilon [K06630]
  MOB1A (138078003): MOB kinase activator 1 [K06685]
  MOB1B (138082085): MOB kinase activator 1 [K06685]
  LATS2 (138089069): serine/threonine-protein kinase LATS1/2 [K08791; EC 2.7.11.1]
  LATS1 (138089774): serine/threonine-protein kinase LATS1/2 [K08791; EC 2.7.11.1]
  CSNK1E (138078871): casein kinase 1, epsilon [K08960; EC 2.7.11.1]
  TSHZ2 (138091746): teashirt [K09236]
  TSHZ3 (138096771): teashirt [K09236]
  TSHZ1 (138097734): teashirt [K09236]
  TEAD3 (138069673): transcriptional enhancer factor [K09448]
  TEAD4 (138078060): transcriptional enhancer factor [K09448]
  TEAD1 (138092483): transcriptional enhancer factor [K09448]
  TEAD2 (138095911): transcriptional enhancer factor [K09448]
  RASSF4 (138087174): Ras association domain-containing protein 2/4 [K09851]
  RASSF2 (138091286): Ras association domain-containing protein 2/4 [K09851]
  TP63 (138082769): tumor protein p63 [K10149]
  DLG1 (138077073): disks large protein 1 [K12076]
  SCRIB (138088662): protein scribble [K16175]
  YWHAQ (138077696): 14-3-3 protein beta/theta/zeta [K16197]
  138079873: 14-3-3 protein beta/theta/zeta [K16197]
  138081111: 14-3-3 protein beta/theta/zeta [K16197]
  YWHAZ (138088665): 14-3-3 protein beta/theta/zeta [K16197]
  YWHAB (138091856): 14-3-3 protein beta/theta/zeta [K16197]
  DCHS1 (138092396): protocadherin-16/23 [K16507]
  DCHS2 (138094109): protocadherin-16/23 [K16507]
  FAT4 (138093710): protocadherin Fat 4 [K16669]
  LIX1L (138073142): LIX1-like protein [K16673]
  FJX1 (138092925): four-jointed box protein 1 [K16674]
  ZDHHC18 (138077024): palmitoyltransferase ZDHHC14/18 [K16675; EC 2.3.1.225]
  ZDHHC14 (138089662): palmitoyltransferase ZDHHC14/18 [K16675; EC 2.3.1.225]
  LPP (138078278): lipoma-prefererred partner [K16676]
  CRB1 (138090310): protein crumbs [K16681]
  CRB2 (138092111): protein crumbs [K16681]
  AJUBA (138072779): LIM domain-containing protein [K16682]
  LIMD1 (138087657): LIM domain-containing protein [K16682]
  WTIP (138096521): LIM domain-containing protein [K16682]
  NF2 (138093728): merlin [K16684]
  WWC1 (138085436): protein KIBRA [K16685]
  SAV1 (138073426): scaffold protein salvador [K16686]
  YAP1 (138093182): transcriptional coactivator YAP1 [K16687]
  DLG5 (138087025): discs large protein 5 [K24050]
